# Cobalamin transport and metabolism - Rubrivivax benzoatilyticus
KEGG pathway rbn04980
Organism: Rubrivivax benzoatilyticus (Prokaryotes > Bacteria > Betaproteobacteria > Rubrivivax)
Genes are placed on KEGG's reference pathway by orthology. The organism may not use every step.
Class: Organismal Systems > Digestive system

Interactions and regulation (reference wiring, genes placed by orthology)
- Key: -> activation, -| inhibition, => induced expression, =| repressed expression, --- binding, -+- dissociation, ..> indirect effect, -/- lost interaction, ... state change.
- Cobamide coenzyme -> RBXJA2T_09869 [MUT]
- Cobamide coenzyme --- RBXJA2T_09864 [MMAA]
- RBXJA2T_09864 [MMAA] --- RBXJA2T_09869 [MUT]

Genes
- RBXJA2T_09864: membrane ATPase/protein kinase [K07588; EC 3.6.5.-]
- RBXJA2T_09869: methylmalonyl-CoA mutase [K01847; EC 5.4.99.2]
- RBXJA2T_07378: methionine synthase [K00548; EC 2.1.1.13]
- RBXJA2T_16962: homocysteine S-methyltransferase [K00548; EC 2.1.1.13]
